Ighv6-7
Organism: Mus musculus (translated from human by orthology)
Evidence: text mining, prediction, high-throughput screens or automatic expansion of pathway diagrams; not curated as such by hand
Identifier: A0A0A6YWU3

Text-mined or predicted regulation:
- Transcription factors without a cited paper, each regulates transcription of Ighv6-7: Ctcf, Ets1, Tfap2c [PAZAR, DoRothEA confidence D]